VPS11: predicted functional interactions
Reactome functional interaction network. Organism: Homo sapiens.

VPS11 has a predicted functional interaction (classifier score) with MON1A (0.88), MON1B (0.96), RAB5A (0.91), RAB7A (0.89), RAB9A (0.89), RNF181 (0.91), STX17 (0.89), STX1A (0.91), STX7 (0.94), TGFBRAP1 (0.96), VPS8 (0.95).